Organism: Fervidicoccus fontis Kam940. Proteins placed by automatic annotation (unreviewed entries).

Sub-pathway: FMN from riboflavin (CTP route)
Step 1 of 1: CTP-dependent riboflavin kinase (EC 2.7.1.161). Genes: ribK (FFONT_0239, H9ZZS3)
  riboflavin + CTP = CDP + FMN + H(+) [RHEA:25021]

Pathway: FMN biosynthesis (cofactor biosynthesis) in Fervidicoccus fontis Kam940.
